(S)-3-hydroxy-3-methylglutaryl-CoA degradation in Gammaproteobacteria bacterium LSUCC0057

Class: Metabolic intermediate metabolism. Proteins placed by automatic annotation (unreviewed entries).

Sub-pathway: acetoacetate from (S)-3-hydroxy-3-methylglutaryl-CoA
Step 1 of 1: hydroxymethylglutaryl-CoA lyase (EC 4.1.3.4). Genes: E3W66_04590 (A0A4Y8UKB3)
  (3S)-3-hydroxy-3-methylglutaryl-CoA = acetoacetate + acetyl-CoA [RHEA:24404]
